Protein export - Methylophaga thalassica
KEGG pathway mtha03060
Organism: Methylophaga thalassica (Prokaryotes > Bacteria > other Gammaproteobacteria > Methylophaga)
Derived from the reference map by orthology, which does not show that the pathway is active here.
Class: Genetic Information Processing > Folding, sorting and degradation

[Genes]
* secY (VSX76_04990): preprotein translocase subunit SecY [K03076]
* secE (VSX76_04825): preprotein translocase subunit SecE [K03073]
* secG (VSX76_13390): preprotein translocase subunit SecG [K03075]
* secD (VSX76_04715): protein translocase subunit SecD [K03072]
* secF (VSX76_04720): protein translocase subunit SecF [K03074]
* secD (VSX76_10230): protein translocase subunit SecD [K12257]
* yajC (VSX76_04710): preprotein translocase subunit YajC [K03210]
* yidC (VSX76_16350): membrane protein insertase YidC [K03217]
* secA (VSX76_05395): preprotein translocase subunit SecA [K03070; EC 7.4.2.8]
* secB (VSX76_02925): protein-export chaperone SecB [K03071]
* ffh (VSX76_05575): signal recognition particle protein [K03106; EC 3.6.5.4]
* ftsY (VSX76_06395): signal recognition particle-docking protein FtsY [K03110]
* VSX76_02750: Sec-independent protein translocase subunit TatA [K03116]
* tatA (VSX76_15080): Sec-independent protein translocase subunit TatA [K03116]
* tatB (VSX76_02745): Sec-independent protein translocase protein TatB [K03117]
* tatB (VSX76_15075): Sec-independent protein translocase protein TatB [K03117]
* tatC (VSX76_02740): twin-arginine translocase subunit TatC [K03118]
* tatC (VSX76_15070): twin-arginine translocase subunit TatC [K03118]
* lepB (VSX76_06915): signal peptidase I [K03100; EC 3.4.21.89]
* lspA (VSX76_01370): signal peptidase II [K03101; EC 3.4.23.36]
* lspA (VSX76_06690): signal peptidase II [K03101; EC 3.4.23.36]
